Fatty acid biosynthesis in Methylogaea oryzae

Class: Lipid metabolism. Proteins placed by automatic annotation (unreviewed entries).

Member: enoyl-[acyl-carrier-protein] reductase (NADH) (EC 1.3.1.9). Genes: MoryE10_19590 (A0A8D5AHD2)
  a 2,3-saturated acyl-[ACP] + NAD(+) = a (2E)-enoyl-[ACP] + NADH + H(+) [RHEA:10240]
Member: beta-ketoacyl-[acyl-carrier-protein] synthase III (EC 2.3.1.180). Genes: fabH (MoryE10_05900, A0A8D4VMI4)
  malonyl-[ACP] + acetyl-CoA + H(+) = 3-oxobutanoyl-[ACP] + CO2 + CoA [RHEA:12080]
Member: 3-hydroxyacyl-[acyl-carrier-protein] dehydratase (EC 4.2.1.59); trans-2-decenoyl-[acyl-carrier-protein] isomerase (EC 5.3.3.14). Genes: fabA (MoryE10_18400, A0A8D5AJW9)
  a (3R)-hydroxyacyl-[ACP] = a (2E)-enoyl-[ACP] + H2O [RHEA:13097]
  (3R)-hydroxydecanoyl-[ACP] = (2E)-decenoyl-[ACP] + H2O [RHEA:41860]
  (2E)-decenoyl-[ACP] = (3Z)-decenoyl-[ACP] [RHEA:23568]
Member: beta-ketoacyl-[acyl-carrier-protein] synthase I (EC 2.3.1.41). Genes: fabB (MoryE10_11780, A0A8D4VQ33), MoryE10_18390 (A0A8D5AH94)
  a fatty acyl-[ACP] + malonyl-[ACP] + H(+) = a 3-oxoacyl-[ACP] + holo-[ACP] + CO2 [RHEA:22836]
  (3Z)-decenoyl-[ACP] + malonyl-[ACP] + H(+) = 3-oxo-(5Z)-dodecenoyl-[ACP] + holo-[ACP] + CO2 [RHEA:54940]
Member: beta-ketoacyl-[acyl-carrier-protein] synthase I (EC 2.3.1.41); beta-ketoacyl-[acyl-carrier-protein] synthase II (EC 2.3.1.179). Genes: fabF1 (MoryE10_05940, A0A8D5AG43)
  a fatty acyl-[ACP] + malonyl-[ACP] + H(+) = a 3-oxoacyl-[ACP] + holo-[ACP] + CO2 [RHEA:22836]
  (9Z)-hexadecenoyl-[ACP] + malonyl-[ACP] + H(+) = 3-oxo-(11Z)-octadecenoyl-[ACP] + holo-[ACP] + CO2 [RHEA:55040]
Member: (phenol)carboxyphthiodiolenone synthase (EC 2.3.1.292). Genes: MoryE10_11570 (A0A8D4VMZ0)
  icosanoyl-[(phenol)carboxyphthiodiolenone synthase] + 2 (S)-methylmalonyl-CoA + 3 malonyl-CoA + 5 NADPH + 10 H(+) = C32-carboxyphthiodiolenone-[(phenol)carboxyphthiodiolenone synthase] + 5 CO2 + 5 NADP(+) + 5 CoA + 2 H2O [RHEA:57748]
  17-(4-hydroxyphenyl)heptadecanoyl-[(phenol)carboxyphthiodiolenone synthase] + 2 (S)-methylmalonyl-CoA + 3 malonyl-CoA + 5 NADPH + 10 H(+) = C35-(phenol)carboxyphthiodiolenone-[(phenol)carboxyphthiodiolenone synthase] + 5 CO2 + 5 NADP(+) + 5 CoA + 2 H2O [RHEA:57756]
  docosanoyl-[(phenol)carboxyphthiodiolenone synthase] + 2 (S)-methylmalonyl-CoA + 3 malonyl-CoA + 5 NADPH + 10 H(+) = C34-carboxyphthiodiolenone-[(phenol)carboxyphthiodiolenone synthase] + 5 CO2 + 5 NADP(+) + 5 CoA + 2 H2O [RHEA:57752]
  19-(4-hydroxyphenyl)nonadecanoyl-[(phenol)carboxyphthiodiolenone synthase] + 2 (S)-methylmalonyl-CoA + 3 malonyl-CoA + 5 NADPH + 10 H(+) = C37-(phenol)carboxyphthiodiolenone-[(phenol)carboxyphthiodiolenone synthase] + 5 CO2 + 5 NADP(+) + 5 CoA + 2 H2O [RHEA:57760]
Other members. Genes: MoryE10_19060 (A0A8D4VNS5), MoryE10_19040 (A0A8D4VNT5), acpP_1 (MoryE10_05930, A0A8D4VNW3), MoryE10_19070 (A0A8D4VPC0), MoryE10_15680 (A0A8D4VQV8), MoryE10_19050 (A0A8D4VRM1), fabF_1 (MoryE10_24360, A0A8D4VT33), MoryE10_15690 (A0A8D5AH08), MoryE10_15670 (A0A8D5AI44), MoryE10_19000 (A0A8D5AJZ0), acpP_2 (MoryE10_24550, A0A8D5AKJ4), MoryE10_19020 (A0A8D5AKM5)
